Organism: Octodon degus. Proteins placed by automatic annotation (unreviewed entries).

Sub-pathway: (S)-3-hydroxy-3-methylglutaryl-CoA from 3-isovaleryl-CoA
Step 1 of 3: isovaleryl-CoA dehydrogenase (EC 1.3.8.4); short-chain acyl-CoA dehydrogenase (EC 1.3.8.1). Genes: Ivd (A0A6P3EU06)
  3-methylbutanoyl-CoA + oxidized [electron-transfer flavoprotein] + H(+) = 3-methylbut-2-enoyl-CoA + reduced [electron-transfer flavoprotein] [RHEA:12276]
  butanoyl-CoA + oxidized [electron-transfer flavoprotein] + H(+) = (2E)-butenoyl-CoA + reduced [electron-transfer flavoprotein] [RHEA:24004]
  pentanoyl-CoA + oxidized [electron-transfer flavoprotein] + H(+) = (2E)-pentenoyl-CoA + reduced [electron-transfer flavoprotein] [RHEA:43456]
  hexanoyl-CoA + oxidized [electron-transfer flavoprotein] + H(+) = (2E)-hexenoyl-CoA + reduced [electron-transfer flavoprotein] [RHEA:43464]
Step 2 of 3: methylcrotonoyl-CoA carboxylase (EC 6.4.1.4). Genes: Mccc2 (A0A6P3EP68)
  3-methylbut-2-enoyl-CoA + hydrogencarbonate + ATP = 3-methyl-(2E)-glutaconyl-CoA + ADP + phosphate + H(+) [RHEA:13589]

Pathway: L-leucine degradation (amino-acid degradation) in Octodon degus.
